Organism: Tarenaya hassleriana
Source: MapMan bin assignment (PLAZA 5.0)

Genes assigned to this bin (1):
- THA.LOC104811993

MapMan bin: Cell cycle organisation > DNA replication > maturation > ribonuclease H2 complex > subunit B
Identifier: 13.2.4.1.2
Parent bin: Cell cycle organisation > DNA replication > maturation > ribonuclease H2 complex
